AGORA2 Paraclostridium bifermentans MGYG HGUT 00024, a genome-scale metabolic model of Paraclostridium bifermentans MGYG HGUT 00024: subsystems with one or two reactions
Reactions are grouped by the subsystem they have in other AGORA2 strains.

Tyrosine metabolism
1. 5 carboxy 2 oxohept 3 enedioate decarboxylation (5C2O3EDDC), EC 4.1.1.68
   5-Carboxy-2-oxohept-3-enedioate + proton -> 2-Hydroxyhepta-2-4-dienedioate + Carbon dioxide  (cytoplasm)
   Genes: Paraclostridium_bifermentans_MGYG_HGUT_00024__.RAST.CDS.1347
2. Tyrosine Transaminase (TYRTA), EC 2.6.1.1, 2.6.1.5, 2.6.1.57, 2.6.1.9
   2-Oxoglutarate + L-tyrosine <-> 3-(4-hydroxyphenyl)pyruvate + L-glutamate  (cytoplasm)
   Genes: Paraclostridium_bifermentans_MGYG_HGUT_00024__.RAST.CDS.576 or Paraclostridium_bifermentans_MGYG_HGUT_00024__.RAST.CDS.972 or Paraclostridium_bifermentans_MGYG_HGUT_00024__.RAST.CDS.396 or Paraclostridium_bifermentans_MGYG_HGUT_00024__.RAST.CDS.218 or Paraclostridium_bifermentans_MGYG_HGUT_00024__.RAST.CDS.944 or Paraclostridium_bifermentans_MGYG_HGUT_00024__.RAST.CDS.3575 or Paraclostridium_bifermentans_MGYG_HGUT_00024__.RAST.CDS.3261 or Paraclostridium_bifermentans_MGYG_HGUT_00024__.RAST.CDS.2141 or Paraclostridium_bifermentans_MGYG_HGUT_00024__.RAST.CDS.218

Tryptophan metabolism
1. Acetyl Coenzyme A C-Acetyltransferase (ACACT1r), EC 2.3.1.9
   2 Acetyl-CoA <-> Acetoacetyl-CoA + Coenzyme A  (cytoplasm)
   Genes: Paraclostridium_bifermentans_MGYG_HGUT_00024__.RAST.CDS.1517 or Paraclostridium_bifermentans_MGYG_HGUT_00024__.RAST.CDS.1517
2. Tryptophanase (L-tryptophan) irreversible (TRPAS2i)
   Water + L-tryptophan -> Indole + Ammonium + Pyruvate  (cytoplasm)
   Genes: Paraclostridium_bifermentans_MGYG_HGUT_00024__.RAST.CDS.1810

Glutathione metabolism
1. Alanyl Aminopeptidase (Cys-Gly) (AMPTASECG), EC 3.4.11.1, 3.4.11.2, 3.4.11.23, 3.4.13.-, 3.4.13.18
   L-cysteinylglycine + Water -> L-cysteine + Glycine  (cytoplasm)
   Genes: Paraclostridium_bifermentans_MGYG_HGUT_00024__.RAST.CDS.1568 or Paraclostridium_bifermentans_MGYG_HGUT_00024__.RAST.CDS.3445 or Paraclostridium_bifermentans_MGYG_HGUT_00024__.RAST.CDS.1930 or Paraclostridium_bifermentans_MGYG_HGUT_00024__.RAST.CDS.948 or Paraclostridium_bifermentans_MGYG_HGUT_00024__.RAST.CDS.897 or Paraclostridium_bifermentans_MGYG_HGUT_00024__.RAST.CDS.193 or Paraclostridium_bifermentans_MGYG_HGUT_00024__.RAST.CDS.2257
2. Gamma-glutamyltransferase (GGTA), EC 2.3.2.2
   L-cysteinylglycine + L-glutamate -> Reduced glutathione + Water  (cytoplasm)

Benzoate degradation
1. 4-carboxymuconolactone decarboxylase (CMLDC), EC 4.1.1.44
   2-Carboxy-2,5-dihydro-5-oxofuran-2-acetate + proton -> 5-Oxo-4,5-dihydrofuran-2-acetate + Carbon dioxide  (cytoplasm)
   Genes: Paraclostridium_bifermentans_MGYG_HGUT_00024__.RAST.CDS.3405

Sulfur metabolism
1. Sulfite reductase (ferredoxin) (FXXRDO), EC 1.8.7.1
   3 Oxidized ferredoxin + 3 Water + Hydrogen sulfide <-> 3 Reduced ferredoxin + 2 proton + Sulfite  (cytoplasm)
   Genes: Paraclostridium_bifermentans_MGYG_HGUT_00024__.RAST.CDS.871
2. Thioredoxin reductase (EC 1.8.1.9) (TRDRr)
   proton + Nicotinamide adenine dinucleotide phosphate - reduced + Oxidized thioredoxin <-> Nicotinamide adenine dinucleotide phosphate + Reduced thioredoxin  (cytoplasm)
   Genes: Paraclostridium_bifermentans_MGYG_HGUT_00024__.RAST.CDS.504 or Paraclostridium_bifermentans_MGYG_HGUT_00024__.RAST.CDS.3057 or Paraclostridium_bifermentans_MGYG_HGUT_00024__.RAST.CDS.248

tRNA Charging
1. glutamyl-tRNA reductase (GLUTRR), EC 1.2.1.70
   L-Glutamyl-tRNA(Glu) + proton + Nicotinamide adenine dinucleotide phosphate - reduced -> L-Glutamate 1-semialdehyde + Nicotinamide adenine dinucleotide phosphate + tRNA (Glu)  (cytoplasm)
   Genes: Paraclostridium_bifermentans_MGYG_HGUT_00024__.RAST.CDS.3400
2. Glutamyl-tRNA synthetase (GLUTRS), EC 6.1.1.17
   ATP + L-glutamate + tRNA (Glu) -> AMP + L-Glutamyl-tRNA(Glu) + Diphosphate  (cytoplasm)
   Genes: Paraclostridium_bifermentans_MGYG_HGUT_00024__.RAST.CDS.3546

Miscellaneous
1. Carboxylic Acid Dissociation (H2CO3D), EC 4.2.1.1
   Carbon dioxide + Water <-> proton + Bicarbonate  (cytoplasm)
   Genes: Paraclostridium_bifermentans_MGYG_HGUT_00024__.RAST.CDS.1630 or Paraclostridium_bifermentans_MGYG_HGUT_00024__.RAST.CDS.2441

Naphthalene degradation
1. Spore photoproduct lyase (EC 4.1.99.-) (NP2MSUCCS)
   2-Methylnaphthalene + Fumarate -> Naphthyl-2-methyl-succinic acid  (cytoplasm)
   Genes: Paraclostridium_bifermentans_MGYG_HGUT_00024__.RAST.CDS.1035

Unassigned
1. Oxaloacetate Decarboxylase (OAADC), EC 1.1.1.38, 1.1.1.40, 4.1.1.-, 4.1.1.3
   proton + Oxaloacetate -> Carbon dioxide + Pyruvate  (cytoplasm)
   Genes: Paraclostridium_bifermentans_MGYG_HGUT_00024__.RAST.CDS.494 or Paraclostridium_bifermentans_MGYG_HGUT_00024__.RAST.CDS.497 or Paraclostridium_bifermentans_MGYG_HGUT_00024__.RAST.CDS.1534
2. ATP:(R)-Glycerate 3-Phosphotransferase Ec:2.7.1.31 (r0339)
   ATP + D-glycerate -> 3-Phospho-D-glycerate + ADP + proton  (cytoplasm)
   Genes: Paraclostridium_bifermentans_MGYG_HGUT_00024__.RAST.CDS.2535 or Paraclostridium_bifermentans_MGYG_HGUT_00024__.RAST.CDS.855

Oxidative phosphorylation
1. Inorganic Diphosphatase (PPA), EC 3.6.1.1
   Water + Diphosphate -> proton + 2 hydrogenphosphate  (cytoplasm)
   Genes: Paraclostridium_bifermentans_MGYG_HGUT_00024__.RAST.CDS.2202 or Paraclostridium_bifermentans_MGYG_HGUT_00024__.RAST.CDS.2726

Plant polysaccharide degradation
1. Raffinose galactohydrolase (RAFGH), EC 3.2.1.22
   Water + Raffinose -> D-Galactose + Sucrose  (cytoplasm)
2. sucrose hydrolyzing enzyme (SUCR), EC 3.2.1.26
   Water + Sucrose -> D-Fructose + D-glucose  (cytoplasm)

Lipoate metabolism
1. RE1944 (RE1944C), EC 2.3.1.65
   ATP + Lipoate <-> lipoyl-AMP(1-) + Diphosphate  (cytoplasm)
   Genes: Paraclostridium_bifermentans_MGYG_HGUT_00024__.RAST.CDS.2283

Biosynthesis of siderophore group nonribosomal peptides
1. Isochorismate pyruvate-lyase (salicylate-forming) (SALCS2), EC 4.1.99.-
   Isochorismate -> Pyruvate + Salicylic acid, o-Hydroxybenzoic acid  (cytoplasm)
   Genes: Paraclostridium_bifermentans_MGYG_HGUT_00024__.RAST.CDS.1035

Selenoamino acid metabolism
1. Selenophosphate Synthase (SELNPS), EC 2.7.9.3
   ATP + Water + Selenide -> AMP + hydrogenphosphate + Selenophosphate  (cytoplasm)
   Genes: Paraclostridium_bifermentans_MGYG_HGUT_00024__.RAST.CDS.2079

Lipopolysaccharide biosynthesis
1. dTDP-4-dehydrorhamnose reductase, reversible (TDPDRRr), EC 1.1.1.133
   dTDP-4-dehydro-6-deoxy-L-mannose(2-) + proton + Nicotinamide adenine dinucleotide phosphate - reduced <-> dTDP-L-rhamnose + Nicotinamide adenine dinucleotide phosphate  (cytoplasm)
   Genes: Paraclostridium_bifermentans_MGYG_HGUT_00024__.RAST.CDS.811

Nucleotide sugar metabolism
1. DTDPglucose 4, 6-Dehydratase (TDPGDH), EC 4.2.1.46
   dTDP-glucose(2-) -> dTDP-4-dehydro-6-deoxy-alpha-D-glucose(2-) + Water  (cytoplasm)
   Genes: Paraclostridium_bifermentans_MGYG_HGUT_00024__.RAST.CDS.301 or Paraclostridium_bifermentans_MGYG_HGUT_00024__.RAST.CDS.332

Others
1. Peptide-methionine thioredoxin-disulfide S-oxidoreductase (TRDOXOX)
   Water + Peptide-L-methionine + Oxidized thioredoxin <-> Peptide-L-methionine (R)-S-oxide + Reduced thioredoxin  (cytoplasm)
   Genes: Paraclostridium_bifermentans_MGYG_HGUT_00024__.RAST.CDS.2444